Organism: Roseateles saccharophilus. Proteins placed by automatic annotation (unreviewed entries).

Sub-pathway: dinitrogen from nitrate
Step 2 of 4: nitrite reductase (NO-forming) (EC 1.7.2.1). Genes: EV671_101646 (A0A4R3UXC8)
  nitric oxide + Fe(III)-[cytochrome c] + H2O = Fe(II)-[cytochrome c] + nitrite + 2 H(+) [RHEA:15233]
Step 4 of 4: nitrous-oxide reductase (EC 1.7.2.4). Genes: nosZ (EV671_1006159, A0A4R3VBR6)
  N2 + 2 Fe(III)-[cytochrome c] + H2O = nitrous oxide + 2 Fe(II)-[cytochrome c] + 2 H(+) [RHEA:43108]

Pathway: nitrate reduction (denitrification) (nitrogen metabolism) in Roseateles saccharophilus.
